Biotin biosynthesis in Phytohabitans rumicis

Class: Cofactor biosynthesis. Proteins placed by automatic annotation (unreviewed entries).

Sub-pathway: 7,8-diaminononanoate from 8-amino-7-oxononanoate (SAM route)
Step 1 of 1: adenosylmethionine--8-amino-7-oxononanoate transaminase (EC 2.6.1.62). Genes: bioA (Prum_016590, A0A6V8L1N2)
  (8S)-8-amino-7-oxononanoate + S-adenosyl-L-methionine = S-adenosyl-4-methylsulfanyl-2-oxobutanoate + (7R,8S)-7,8-diammoniononanoate [RHEA:16861]

Sub-pathway: biotin from 7,8-diaminononanoate
Step 1 of 2: dethiobiotin synthase (EC 6.3.3.3). Genes: bioD (Prum_023340, A0A6V8KUE6)
  (7R,8S)-7,8-diammoniononanoate + CO2 + ATP = (4R,5S)-dethiobiotin + ADP + phosphate + 3 H(+) [RHEA:15805]
Step 2 of 2: biotin synthase (EC 2.8.1.6). Genes: bioB (Prum_023360, A0A6V8KXY8)
  (4R,5S)-dethiobiotin + (sulfur carrier)-SH + 2 reduced [2Fe-2S]-[ferredoxin] + 2 S-adenosyl-L-methionine = (sulfur carrier)-H + biotin + 2 5'-deoxyadenosine + 2 L-methionine + 2 oxidized [2Fe-2S]-[ferredoxin] [RHEA:22060]
